L-tryptophan degradation via kynurenine pathway in Amycolatopsis dendrobii

Class: Amino-acid degradation. Proteins placed by automatic annotation (unreviewed entries).

Sub-pathway: L-kynurenine from L-tryptophan
Step 1 of 2: tryptophan 2,3-dioxygenase (EC 1.13.11.11). Genes: kynA (H4281_37030, A0A7W3W4Q2)
  L-tryptophan + O2 = N-formyl-L-kynurenine [RHEA:24536]
